A KEGG organism pathway
Organism: Sulfuriferula sp. AH1 (Prokaryotes > Bacteria > Betaproteobacteria > Sulfuriferula)
Derived from the reference map by orthology, which does not show that the pathway is active here.

Reactions
  Succinate + Quinone => Fumarate + Hydroquinone. Quinone + Succinate <=> Hydroquinone + Fumarate (R02164, EC 1.3.5.1). Catalysed by succinate dehydrogenase flavoprotein subunit: CAP31_07890; succinate dehydrogenase iron-sulfur subunit: sdhB (CAP31_05735); succinate dehydrogenase cytochrome b subunit: CAP31_07900; succinate dehydrogenase membrane anchor subunit: CAP31_07895.
  Ubiquinone + NADH + H+ => Ubiquinol + NAD+. Ubiquinone + NADH + H+ + 4 H+ <=> Ubiquinol + NAD+ + 4 H+ (R11945, EC 7.1.1.2). Catalysed by NADH-quinone oxidoreductase subunit A: CAP31_02825; NADH-quinone oxidoreductase subunit B: CAP31_02830; NADH-quinone oxidoreductase subunit C: CAP31_02835; NADH-quinone oxidoreductase subunit D: CAP31_02840; NADH-quinone oxidoreductase subunit E: CAP31_02845; NADH-quinone oxidoreductase subunit F: CAP31_02850; NADH-quinone oxidoreductase subunit G: CAP31_02855; NADH-quinone oxidoreductase subunit H: CAP31_02860; NADH-quinone oxidoreductase subunit J: CAP31_02870; NADH-quinone oxidoreductase subunit K: CAP31_02875; NADH-quinone oxidoreductase subunit L: CAP31_02880; NADH-quinone oxidoreductase subunit M: CAP31_02885; NADH-quinone oxidoreductase subunit N: CAP31_02890.

Other genes on the map
  CAP31_03410: ubiquinol-cytochrome c reductase iron-sulfur subunit [K00411; EC 7.1.1.8]
  CAP31_03415: cytochrome b [K00412]
  CAP31_03420: cytochrome c1 [K00413]
  CAP31_13450: cytochrome-c oxidase, cbb3-type subunit I [K00404; EC 7.1.1.9]
  CAP31_10685: cytochrome C subunit protein [K00404; EC 7.1.1.9]
  CAP31_13445: cytochrome-c oxidase, cbb3-type subunit II [K00405]
  CAP31_10680: hypothetical protein [K00405]
  CAP31_13435: cytochrome-c oxidase, cbb3-type subunit III [K00406]
  CAP31_11175: cytochrome d terminal oxidase subunit 1 [K00425; EC 7.1.1.7]
  CAP31_11170: cytochrome d ubiquinol oxidase subunit II [K00426; EC 7.1.1.7]
  CAP31_11165: cytochrome bd-I oxidase subunit CydX [K00424; EC 7.1.1.7]
  CAP31_08905: cytochrome C [K08738]
  CAP31_00445: cytochrome C [K08738]
  CAP31_14420: F0F1 ATP synthase subunit alpha [K02111; EC 7.1.2.2, 7.2.2.1]
  CAP31_09630: F0F1 ATP synthase subunit alpha [K02111; EC 7.1.2.2, 7.2.2.1]
  CAP31_14410: F0F1 ATP synthase subunit beta [K02112; EC 7.1.2.2, 7.2.2.1]
  CAP31_09665: F0F1 ATP synthase subunit beta [K02112; EC 7.1.2.2, 7.2.2.1]
  CAP31_14415: F0F1 ATP synthase subunit gamma [K02115]
  CAP31_09625: F0F1 ATP synthase subunit gamma [K02115]
  CAP31_14425: F0F1 ATP synthase subunit delta [K02113]
  CAP31_14405: F0F1 ATP synthase subunit epsilon [K02114]
  CAP31_09660: F0F1 ATP synthase subunit epsilon [K02114]
  CAP31_14440: F0F1 ATP synthase subunit A [K02108]
  CAP31_09645: F0F1 ATP synthase subunit A [K02108]
  CAP31_14430: F0F1 ATP synthase subunit B [K02109]
  CAP31_09635: F0F1 ATP synthase subunit B [K02109]
  CAP31_14435: ATP F0F1 synthase subunit C [K02110]
  CAP31_09640: ATP synthase F0 subunit C [K02110]
  CAP31_13500: plasma-membrane proton-efflux P-type ATPase [K01535; EC 7.1.2.1]
  CAP31_03285: inorganic pyrophosphatase [K01507; EC 3.6.1.1]
  CAP31_10245: polyphosphate kinase 1 [K00937; EC 2.7.4.1]

The pathway described above: Oxidative phosphorylation - Sulfuriferula sp. AH1
KEGG pathway sulf00190
Class: Metabolism > Energy metabolism

Modules complete in this genome
  Cytochrome bd ubiquinol oxidase (M00153)
  Succinate dehydrogenase, prokaryotes (M00149)
  Cytochrome bc1 complex respiratory unit (M00151)
  F-type ATPase, prokaryotes and chloroplasts (M00157)
